Organism: Arabidopsis thaliana
Source: MapMan bin assignment (MapMan store resource 532)

Genes assigned to this bin (2):
- AT5G04050 (RNA-directed DNA polymerase (reverse transcriptase))
- AT1G74350 (Intron maturase, type II family protein)

MapMan bin: RNA processing > organelle machinery > pre-RNA splicing > mitochondrial RNA splicing > type-II splicing factor (nMAT3/4)
Identifier: 16.6.1.2.3
Parent bin: RNA processing > organelle machinery > pre-RNA splicing > mitochondrial RNA splicing
